Organism: Actinidia chinensis
Source: MapMan bin assignment (PLAZA 5.0)

Genes assigned to this bin (2):
- Actinidia20668
- Actinidia21554

MapMan bin: Cellular respiration > oxidative phosphorylation > ATP synthase complex > peripheral MF1 subcomplex > subunit delta/OSCP
Identifier: 2.4.6.2.4
Parent bin: Cellular respiration > oxidative phosphorylation > ATP synthase complex > peripheral MF1 subcomplex
